Lipopolysaccharide Biosynthesis / Recycling in Caballeronia glebae
Subsystem of EMBL GEMs Caballeronia glebae, a genome-scale metabolic model of Caballeronia glebae. It holds 60 reactions and 38 genes.
The model file names no subsystems; reactions are grouped by the subsystem or pathway that their identifiers have in BiGG, VMH, KEGG or MetaCyc, so a group may be only a fragment of its pathway.

1. 3-deoxy -D-manno-octulosonic -acid 8-phosphate synthase, EC 2.5.1.55
   D-Arabinose 5-phosphate + H2O + Phosphoenolpyruvate => 3-Deoxy-D-manno-octulosonate 8-phosphate + Phosphate  (cytosol)
   Genes: WP_086973406.1

2. 3-deoxy-manno-octulosonate-8-phosphatase, EC 3.1.3.45
   H2O + 3-Deoxy-D-manno-octulosonate 8-phosphate => 3-Deoxy-D-manno-2-octulosonate + Phosphate  (cytosol)
   Genes: WP_086972172.1

3. 3-deoxy-manno-octulosonate cytidylyltransferase, EC 2.7.7.38
   CTP + 3-Deoxy-D-manno-2-octulosonate => CMP-3-deoxy-D-manno-octulosonate + Diphosphate  (cytosol)
   Genes: WP_086967222.1

4. 3-deoxy-D-manno-octulosonic acid transferase, EC 2.4.99.12
   CMP-3-deoxy-D-manno-octulosonate + 2,3,2'3'-Tetrakis(beta-hydroxymyristoyl)-D-glucosaminyl-1,6-beta-D-glucosamine 1,4'-bisphosphate => CMP + H+ + KDO-lipid IV(A)  (cytosol)
   Genes: WP_086969917.1

5. 3-deoxy-D-manno-octulosonic acid transferase, EC 2.4.99.13
   CMP-3-deoxy-D-manno-octulosonate + KDO-lipid IV(A) => CMP + H+ + KDO(2)-lipid IV(A)  (cytosol)
   Genes: WP_086969917.1

6. Endotoxin Synthesis (lauroyl transferase), EC 2.3.1.241
   Dodecanoyl-ACP (n-C12:0ACP) + KDO(2)-lipid IV(A) => Acyl carrier protein + KDO(2)-lipid IV(A) with laurate  (cytosol)
   Genes: WP_086966544.1 or WP_086973942.1

7. UDP-N-acetylglucosamine acyltransferase, EC 2.3.1.129
   (R)-3-Hydroxytetradecanoyl-[acyl-carrier protein] + UDP-N-acetyl-D-glucosamine <=> Acyl carrier protein + UDP-3-O-(3-hydroxytetradecanoyl)-N-acetylglucosamine  (cytosol)
   Genes: WP_086971305.1 or (WP_004197638.1 and WP_086971305.1)

8. UDP-3-O-acetylglucosamine deacetylase, EC 3.5.1.108
   H2O + UDP-3-O-(3-hydroxytetradecanoyl)-N-acetylglucosamine => Acetate + UDP-3-O-(3-hydroxytetradecanoyl)-D-glucosamine  (cytosol)
   Genes: WP_086973240.1

9. UDP-3-O-(3-hydroxymyristoyl)glucosamine acyltransferase, EC 2.3.1.191
   (R)-3-Hydroxytetradecanoyl-[acyl-carrier protein] + UDP-3-O-(3-hydroxytetradecanoyl)-D-glucosamine => Acyl carrier protein + H+ + UDP-2,3-bis(3-hydroxytetradecanoyl)glucosamine  (cytosol)
   Genes: WP_086971309.1

10. Lipid A disaccaride synthase, EC 2.4.1.182
   2,3-Bis(3-hydroxytetradecanoyl)-beta-D-glucosaminyl 1-phosphate + UDP-2,3-bis(3-hydroxytetradecanoyl)glucosamine => H+ + Lipid A Disaccharide + UDP  (cytosol)
   Genes: WP_086971303.1

11. Tetraacyldisaccharide 4'kinase, EC 2.7.1.130
   ATP + Lipid A Disaccharide => ADP + H+ + 2,3,2'3'-Tetrakis(beta-hydroxymyristoyl)-D-glucosaminyl-1,6-beta-D-glucosamine 1,4'-bisphosphate  (cytosol)
   Genes: WP_086967220.1

12. UDP-sugar hydrolase, EC 3.6.1.54
   H2O + UDP-2,3-bis(3-hydroxytetradecanoyl)glucosamine => 2 H+ + 2,3-Bis(3-hydroxytetradecanoyl)-beta-D-glucosaminyl 1-phosphate + UMP  (cytosol)
   Genes: WP_086972995.1 or WP_086973537.1

13. Endotoxin Synthesis (myristoyl transferase), EC 2.3.1.243
   KDO(2)-lipid IV(A) with laurate + Myristoyl-ACP (n-C14:0ACP) => Acyl carrier protein + KDO(2)-lipid (A)  (cytosol)

14. Heptosyltransferase I (LPS core synthesis), EC 2.4
   ADP-L-glycero-D-manno-heptose + KDO(2)-lipid (A) => ADP + H+ + Heptosyl-kdo2-lipidA  (cytosol)
   Genes: WP_086969809.1

15. Heptosyltransferase II (LPS core synthesis), EC 2
   ADP-L-glycero-D-manno-heptose + Heptosyl-kdo2-lipidA => ADP + H+ + Heptosyl-heptosyl-kdo2-lipidA  (cytosol)
   Genes: WP_086965533.1 or WP_086967890.1

16. Glucosyltransferase (LPS core synthesis) (glucosyl-(1->4Hep1)-heptosyl-(1->3)-heptosyl-(1->5)-kdo2-lipidA)
   Heptosyl-heptosyl-kdo2-lipidA + UDPglucose => H+ + UDP + Glucosyl-heptosyl-heptosyl-kdo2-lipidA  (cytosol)
   Genes: WP_086970771.1

17. Heptosyltransferase (LPS core synthesis) (heptosyl-(1->3Hep2)-glucosyl-(1->4Hep1)-heptosyl-(1->3)-heptosyl-(1->5)-kdo2-lipidA)
   ADP-L-glycero-D-manno-heptose + Glucosyl-heptosyl-heptosyl-kdo2-lipidA => ADP + H+ + Heptosyl-glucosyl-heptosyl-heptosyl-kdo2-lipidA  (cytosol)

18. Geobacter metallireucens modelified lipid A transport via ABC system (periplasm)
   ATP [cytosol] + H2O [cytosol] + Heptosyl-glucosyl-heptosyl-heptosyl-kdo2-lipidA [cytosol] => ADP [cytosol] + H+ [cytosol] + Phosphate [cytosol] + Heptosyl-glucosyl-heptosyl-heptosyl-kdo2-lipidA [periplasm]
   Genes: WP_086973373.1

19. 4-amino-4-deoxy-L-arabinotransferase (LPS lipid A modification, periplasmic face of membrane))
   Undecaprenyl phosphate-4-amino-4-deoxy-L-arabinose + Heptosyl-glucosyl-heptosyl-heptosyl-kdo2-lipidA => Undecaprenyl phosphate + 4-Amino-4-deoxy-L-arabinose modified core oligosaccharide lipid A (G. metallireducens, variant 1)  (periplasm)
   Genes: WP_086966927.1

20. G. metallireducens core lipid A transport via ABC system (periplasm to extracellular)
   ATP [cytosol] + H2O [cytosol] + 4-Amino-4-deoxy-L-arabinose modified core oligosaccharide lipid A (G. metallireducens, variant 1) [periplasm] => ADP [cytosol] + H+ [cytosol] + Phosphate [cytosol] + 4-Amino-4-deoxy-L-arabinose modified core oligosaccharide lipid A (G. metallireducens, variant 1) [extracellular space]

21. Undecaprenyl phosphate transport (cytoplasm to periplasm)
   Undecaprenyl phosphate [periplasm] => Undecaprenyl phosphate [cytosol]

22. Undecaprenyl phosphate-L-Ara4FN transferase
   Undecaprenyl phosphate + Uridine 5''-diphospho-{beta}-4-deoxy-4-formamido-L-arabinose => Undecaprenyl phosphate-4-amino-4-formyl-L-arabinose + UDP  (cytosol)
   Genes: WP_086966871.1 or WP_086973721.1

23. Undecaprenyl phosphate-L-Ara4FN formylase
   H2O + Undecaprenyl phosphate-4-amino-4-formyl-L-arabinose => Formate + Undecaprenyl phosphate-4-amino-4-deoxy-L-arabinose  (cytosol)
   Genes: WP_086966874.1

24. Transport (cytoplasm to periplasm)
   Undecaprenyl phosphate-4-amino-4-deoxy-L-arabinose [cytosol] => Undecaprenyl phosphate-4-amino-4-deoxy-L-arabinose [periplasm]

25. LPS heptose kinase I (LPS core synthesis)
   ATP + Heptosyl-heptosyl-kdo2-lipidA => ADP + H+ + Phospho-heptosyl-heptosyl-kdo2-lipidA  (cytosol)

26. Heptosyltransferase III (LPS core synthesis)
   ADP-L-glycero-D-manno-heptose + Phospho-heptosyl-heptosyl-kdo2-lipidA => ADP + H+ + Heptosyl-phospho-heptosyl-heptosyl-kdo2-lipidA  (cytosol)
   Genes: WP_086971414.1

27. LPS heptose kinase II (LPS core synthesis)
   ATP + Heptosyl-phospho-heptosyl-heptosyl-kdo2-lipidA => ADP + H+ + Phospho-heptosyl-phospho-heptosyl-heptosyl-kdo2-lipidA  (cytosol)

28. 3-deoxy-D-manno-octulosonic acid transferase III (LPS core biosynthesis)
   CMP-3-deoxy-D-manno-octulosonate + Phospho-heptosyl-phospho-heptosyl-heptosyl-kdo2-lipidA => CMP + H+ + Kdo-phospho-heptosyl-phospho-heptosyl-heptosyl-kdo2-lipidA  (cytosol)

29. Rhamnosyltransferase I (LPS core biosynthesis)
   DTDP-L-rhamnose + Kdo-phospho-heptosyl-phospho-heptosyl-heptosyl-kdo2-lipidA => DTDP + H+ + Inner core oligosaccharide lipid A (E coli)  (cytosol)

30. Glucosyltransferase I (LPS core synthesis)
   Inner core oligosaccharide lipid A (E coli) + UDPglucose => Glucosyl-inner core oligosaccharide lipid A + H+ + UDP  (cytosol)
   Genes: WP_086969802.1

31. Galactosyltransferase I (LPS core synthesis)
   Glucosyl-inner core oligosaccharide lipid A + UDPglucose => Galactosyl-glucosyl-inner core oligosaccharide lipid A + H+ + UDP  (cytosol)
   Genes: WP_086970151.1 or WP_086973599.1

32. Glucosyltransferase II (LPS core synthesis)
   Galactosyl-glucosyl-inner core oligosaccharide lipid A + UDPglucose => Glucosyl-galactosyl-glucosyl-inner core oligosaccharide lipid A + H+ + UDP  (cytosol)

33. Glucosyltransferase III (LPS core synthesis)
   Glucosyl-galactosyl-glucosyl-inner core oligosaccharide lipid A + UDPglucose => Glucosyl-glucosyl-galactosyl-glucosyl-inner core oligosaccharide lipid A + H+ + UDP  (cytosol)
   Genes: WP_086966433.1

34. Heptosyltransferase IV (LPS core synthesis), EC 2.4.1.56
   ADP-L-glycero-D-manno-heptose + Glucosyl-glucosyl-galactosyl-glucosyl-inner core oligosaccharide lipid A => ADP + Core oligosaccharide lipid A + H+  (cytosol)

35. Core oligosaccharide lipid A transport via ABC system (periplasm)
   ATP [cytosol] + Core oligosaccharide lipid A [cytosol] + H2O [cytosol] => ADP [cytosol] + H+ [cytosol] + Phosphate [cytosol] + Core oligosaccharide lipid A [periplasm]
   Genes: WP_086970778.1

36. Core oligosaccharide lipid A transport via vector (periplasm to extracellular)
   Core oligosaccharide lipid A [periplasm] => Core oligosaccharide lipid A [extracellular space]

37. O16 anitgen (x4) ligase (periplasm)
   Core oligosaccharide lipid A + (O16 antigen)x4 undecaprenyl diphosphate => H+ + (O16 antigen)x4 core oligosaccharide lipid A + Undecaprenyl diphosphate  (periplasm)

38. O16 antigen (x4) core oligosaccharide lipid A transport (periplasm to extracellular)
   (O16 antigen)x4 core oligosaccharide lipid A [periplasm] => (O16 antigen)x4 core oligosaccharide lipid A [extracellular space]

39. Lipid A transport via ABC system (periplasm)
   ATP [cytosol] + H2O [cytosol] + KDO(2)-lipid (A) [cytosol] => ADP [cytosol] + H+ [cytosol] + Phosphate [cytosol] + KDO(2)-lipid (A) [periplasm]
   Genes: WP_086970778.1 or WP_086973373.1

40. Lipid A transport via vector (periplasm to extracellular)
   KDO(2)-lipid (A) [periplasm] => KDO(2)-lipid (A) [extracellular space]

41. Endotoxin Synthesis (palmitoleoyl ACP)
   Cis-hexadec-9-enoyl-[acyl-carrier protein] (n-C16:1) + KDO(2)-lipid IV(A) => Acyl carrier protein + KDO(2)-lipid IV(A) with palmitoleoyl  (cytosol)
   Genes: WP_086973942.1

42. Endotoxin Synthesis (myristoyl transferase)
   KDO(2)-lipid IV(A) with palmitoleoyl + Myristoyl-ACP (n-C14:0ACP) => Acyl carrier protein + Cold adapted KDO(2)-lipid (A)  (cytosol)

43. Lipid (cold) A transport via ABC system (periplasm)
   ATP [cytosol] + H2O [cytosol] + Cold adapted KDO(2)-lipid (A) [cytosol] => ADP [cytosol] + H+ [cytosol] + Phosphate [cytosol] + Cold adapted KDO(2)-lipid (A) [periplasm]
   Genes: WP_086970778.1

44. Cold lipid A transport via vector (periplasm to extracellular)
   Cold adapted KDO(2)-lipid (A) [periplasm] => Cold adapted KDO(2)-lipid (A) [extracellular space]

45. Rhamanosyl-N-acetylglucosamyl-undecaprenyl diphosphate O-acetyltransferase (LPS O16 antigen biosynthesis)
   Acetyl-CoA + Rhamanosyl-N-acetylglucosamyl-undecaprenyl diphosphate => O-acetyl-rhamanosyl-N-acetylglucosamyl-undecaprenyl diphosphate + CoA  (cytosol)

46. Glucosyltransferase I (LPS O16 antigen biosynthesis)
   O-acetyl-rhamanosyl-N-acetylglucosamyl-undecaprenyl diphosphate + UDPglucose => Glucosyl-O-acetyl-rhamanosyl-N-acetylglucosamyl-undecaprenyl diphosphate + H+ + UDP  (cytosol)

47. Galactofuranosyltransferase (LPS O16 antigen biosynthesis)
   Glucosyl-O-acetyl-rhamanosyl-N-acetylglucosamyl-undecaprenyl diphosphate + UDP-D-galacto-1,4-furanose => Galactofuranosyl-glucosyl-O-acetyl-rhamanosyl-N-acetylglucosamyl-undecaprenyl diphosphate + H+ + UDP  (cytosol)

48. Glucosyltransferase II (LPS O16 antigen biosynthesis)
   Galactofuranosyl-glucosyl-O-acetyl-rhamanosyl-N-acetylglucosamyl-undecaprenyl diphosphate + UDPglucose => H+ + O16 antigen undecaprenyl diphosphate + UDP  (cytosol)

49. O16 antigen (flippase, cytoplasm to periplasm)
   O16 antigen undecaprenyl diphosphate [cytosol] => O16 antigen undecaprenyl diphosphate [periplasm]
   Genes: WP_086971752.1

50. O16 antigen polymerase (periplasm)
   2 O16 antigen undecaprenyl diphosphate => H+ + (O16 antigen)x2 undecaprenyl diphosphate + Undecaprenyl diphosphate  (periplasm)

51. O16 antigen polymerase (periplasm)
   (O16 antigen)x2 undecaprenyl diphosphate + O16 antigen undecaprenyl diphosphate => H+ + (O16 antigen)x3 undecaprenyl diphosphate + Undecaprenyl diphosphate  (periplasm)

52. O16 antigen polymerase (periplasm)
   (O16 antigen)x3 undecaprenyl diphosphate + O16 antigen undecaprenyl diphosphate => H+ + (O16 antigen)x4 undecaprenyl diphosphate + Undecaprenyl diphosphate  (periplasm)

53. Sedoheptulose 7-phosphate isomerase, EC 5.3.1.28
   Sedoheptulose 7-phosphate => D-Glycero-D-manno-heptose 7-phosphate  (cytosol)
   Genes: WP_086966513.1 or WP_086967289.1

54. D-glycero-D-manno-heptose 7-phosphate kinase
   ATP + D-Glycero-D-manno-heptose 7-phosphate => ADP + D-Glycero-D-manno-heptose 1,7-bisphosphate + H+  (cytosol)
   Genes: WP_086969900.1

55. D-glycero-D-manno-heptose 1,7-bisphosphate phosphatase
   D-Glycero-D-manno-heptose 1,7-bisphosphate + H2O => D-Glycero-D-manno-heptose 1-phosphate + Phosphate  (cytosol)
   Genes: WP_086967892.1

56. D-glycero-D-manno-hepose 1-phosphate adenyltransferase, EC 2.7.7.70
   ATP + D-Glycero-D-manno-heptose 1-phosphate + H+ => ADP-D-glycero-D-manno-heptose + Diphosphate  (cytosol)
   Genes: WP_086969900.1

57. ADP-D-glycero-D-manno-heptose epimerase, EC 5.1.3.20
   ADP-D-glycero-D-manno-heptose => ADP-L-glycero-D-manno-heptose  (cytosol)
   Genes: WP_086969902.1

58. UDP-glucuronate C-4'' decarboxylase, EC 1.1.1.305
   NAD+ + UDP-D-glucuronate => CO2 + NADH + UDP-4-keto-pyranose  (cytosol)
   Genes: WP_086966872.1 or WP_086966873.1

59. UDP-4''-ketopentose:UDP-4-amino-4-deoxy-L-arabinose aminotransferase, EC 2.6.1.87
   L-Glutamate + UDP-4-keto-pyranose <=> 2-Oxoglutarate + Uridine 5''-diphospho-{beta}-4-deoxy-4-amino-L-arabinose  (cytosol)
   Genes: WP_086966870.1

60. UDP-L-Ara4N formyltransferase, EC 2.1.2.13
   10-Formyltetrahydrofolate + Uridine 5''-diphospho-{beta}-4-deoxy-4-amino-L-arabinose => H+ + 5,6,7,8-Tetrahydrofolate + Uridine 5''-diphospho-{beta}-4-deoxy-4-formamido-L-arabinose  (cytosol)
   Genes: WP_086966872.1

Genes: WP_086969902.1, WP_086970778.1, WP_086966544.1, WP_086973942.1, WP_086970151.1, WP_086973599.1, WP_086969802.1, WP_086966433.1, WP_086970771.1, WP_086973373.1, WP_086969900.1, WP_086967892.1, WP_086969809.1, WP_086965533.1, WP_086967890.1, WP_086971414.1, WP_086967222.1, WP_086972172.1, WP_086973406.1, WP_086966927.1, WP_086971303.1, WP_086969917.1, WP_086971752.1, WP_086966513.1, WP_086967289.1, WP_086967220.1, WP_086971309.1, WP_086971305.1, WP_004197638.1, WP_086966872.1, WP_086966873.1, WP_086966870.1, WP_086973240.1, WP_086966874.1, WP_086966871.1, WP_086973721.1, WP_086972995.1, WP_086973537.1